Organism: Ricinus communis
Source: CastorbeanCyc enzyme list, placed on PMN pathways by enzyme name (computationally predicted pathway/genome database)

Reactions in order:
1. ATP + 4-amino-2-methyl-5-pyrimidinemethanol => H+ + ADP + 4-amino-2-methyl-5-(phosphooxymethyl)pyrimidine (EC 2.7.1.49)
   enzyme: hydroxymethylpyrimidine kinase, encoded by 28725.T000010, 32977.T000001
2. 4-amino-2-methyl-5-(phosphooxymethyl)pyrimidine + ATP => 4-amino-2-methyl-5-(diphosphooxymethyl)pyrimidine + ADP (EC 2.7.4.7)
   enzyme: phosphomethylpyrimidine kinase, encoded by 28725.T000010, 32977.T000001

Genes (2): 28725.T000010, 32977.T000001

Pathway name: hydroxymethylpyrimidine salvage

Identifier: PWY-6910
Synonyms: HMP salvage
Pathway class: Thiamine Diphosphate Salvage
Linked pathways: 4-amino-2-methyl-5-(diphosphooxymethyl)pyrimidine -> hydroxymethylpyrimidine salvage -> 4-amino-2-methyl-5-diphosphomethylpyrimidine biosynthesis
Evidence in the reference record: experimental

Summary (from the reference record of this pathway):
General Background Thiamin diphosphate, also known as vitamin B1, is known to play a fundamental role in energy metabolism. It is an essential cofactor for a variety of enzymes such as transketolase, pyruvate dehydrogenase, pyruvate decarboxylase, and α-ketoglutarate dehydrogenase [PMID 15326535]. Its discovery followed from the original early research on the anti-beriberi factor found in rice bran. Beriberi, a neurological disease, was particularly prevalent in Asia, where the refining of rice resulted in the removal of the thiamin-containing husk. Thiamin is synthesized de novo by microorganisms, plants and some lower eukaryotes (e.g. Plasmodium), but not by higher eukaryotes, which must obtain it through their diet. About This Pathway Since the de novo biosynthesis of thiamin diphosphate is a very complex process, many organisms possess various salvage pathways thart enable them to rescue thiamin fragments obtained from the environment. This pathway describes the salvage of hydroxymethylpyrimidine (HMP), a degradation product of thiamin that can be generated by thiaminase enzymes. The salvaged HMP is phosphorylated to form 4-amino-2-methyl-5-diphosphomethylpyrimidine, which is incorporated into the de novo thiamin biosynthetic pathway [PMID 18054064]. In most cases the salvage reaction is catalyzed by the biosynthetic enzyme that catalyzes the following reaction, which is part of the de novo pathway.
